GMP biosynthesis in Yoonia vestfoldensis SKA53

Class: Purine metabolism. Proteins placed by automatic annotation (unreviewed entries).

Sub-pathway: GMP from XMP (L-Gln route)
Step 1 of 1: GMP synthase (glutamine-hydrolyzing) (EC 6.3.5.2). Genes: guaA (SKA53_04933, A3V680)
  XMP + L-glutamine + ATP + H2O = GMP + L-glutamate + AMP + diphosphate + 2 H(+) [RHEA:11680]
